1,6-anhydro-N-acetylmuramate degradation in Citreimonas salinaria

Class: Amino-sugar metabolism. Proteins placed by automatic annotation (unreviewed entries).

Member: anhydro-N-acetylmuramic acid kinase (EC 2.7.1.170). Genes: anmK (SAMN05444340_103108, A0A1H3GY74), anmK (SAMN05444340_11796, A0A1H3MKY1)
  1,6-anhydro-N-acetyl-beta-muramate + ATP + H2O = N-acetyl-D-muramate 6-phosphate + ADP + H(+) [RHEA:24952]
Member: N-acetylmuramic acid 6-phosphate etherase (EC 4.2.1.126). Genes: murQ (SAMN05444340_11790, A0A1H3ML13)
  N-acetyl-D-muramate 6-phosphate + H2O = N-acetyl-D-glucosamine 6-phosphate + (R)-lactate [RHEA:26410]
